Organism: Brassica rapa
Source: MapMan bin assignment (PLAZA 5.0)

Genes assigned to this bin (1):
- BraA04t16171Z

MapMan bin: Photosynthesis > photophosphorylation > photosystem II > repair and reassembly cycle > repair factor (PPL1)
Identifier: 1.1.1.4.4
Parent bin: Photosynthesis > photophosphorylation > photosystem II > repair and reassembly cycle
